A KEGG organism pathway
Organism: Enterococcus casseliflavus (Prokaryotes > Bacteria > Bacilli > Enterococcus)
Genes are placed on KEGG's reference pathway by orthology. The organism may not use every step.

Reactions
L-Methionine => S-Adenosyl-L-methionine. Orthophosphate + Diphosphate + S-Adenosyl-L-methionine <=> ATP + L-Methionine + H2O (R00177, EC 2.5.1.6). Catalysed by S-adenosylmethionine synthetase: ECBG_02256.
cis-beta-D-Glucosyl-2-hydroxycinnamate => cis-2-Hydroxycinnamate. cis-beta-D-Glucosyl-2-hydroxycinnamate + H2O <=> cis-2-Hydroxycinnamate + D-Glucose (R04998, EC 3.2.1.21). Catalysed by beta-glucosidase: ECBG_01478, ECBG_02445, ECBG_03087; beta-glucosidase: ECBG_01685.

Name of this pathway: Biosynthesis of various plant secondary metabolites - Enterococcus casseliflavus
KEGG pathway ecas00999
Class: Metabolism > Biosynthesis of other secondary metabolites
